A KEGG organism pathway
Organism: Xiphophorus couchianus (Monterrey platyfish) (Eukaryotes > Animals > Fishes > other Teleostei)
Derived from the reference map by orthology, which does not show that the pathway is active here.

Genes:
* smarca5 (114144501): SWI/SNF-related matrix-associated actin-dependent regulator of chromatin subfamily [K11654; EC 5.6.2.-]
* baz1a (114155456): bromodomain adjacent to zinc finger domain protein 1A [K11655]
* baz1b (114161915): tyrosine-protein kinase BAZ1B isoform X1 [K11658]
* baz2a (114161068): bromodomain adjacent to zinc finger domain protein 2A [K15224]
* 114143616: bromodomain adjacent to zinc finger domain protein 2B-like isoform X1 [K26167]
* 114147478: bromodomain adjacent to zinc finger domain protein 2B-like isoform X1 [K26167]
* chrac1 (114155875): chromatin accessibility complex protein 1 [K11656]
* pole3 (114143694): DNA polymerase epsilon subunit 3 [K02326; EC 2.7.7.7]
* rsf1a (114133413): remodeling and spacing factor 1-like isoform X1 [K11657]
* rsf1b.1 (114152553): remodeling and spacing factor 1-like isoform X1 [K11657]
* bptf (114145599): nucleosome-remodeling factor subunit BPTF isoform X1 [K11728]
* 114134122: histone-binding protein RBBP4 [K10752]
* 114143114: histone-binding protein RBBP7 isoform X1 [K10752]
* bacc1 (114153781): chromatin complexes subunit BAP18 isoform X1 [K23406]
* cecr2 (114149874): cat eye syndrome critical region protein 2 isoform X1 [K25830]
* chd3 (114157707): chromodomain-helicase-DNA-binding protein 3 isoform X1 [K11642; EC 5.6.2.-]
* chd4b (114141751): chromodomain-helicase-DNA-binding protein 4 isoform X1 [K11643; EC 5.6.2.-]
* chd4a (114155944): chromodomain-helicase-DNA-binding protein 4-like isoform X1 [K11643; EC 5.6.2.-]
* 114134136: probable histone deacetylase 1-B [K06067; EC 3.5.1.98]
* hdac1 (114155738): probable histone deacetylase 1-B [K06067; EC 3.5.1.98]
* hdac2 (114159004): histone deacetylase 2 [K06067; EC 3.5.1.98]
* mbd2 (114150189): methyl-CpG-binding domain protein 2 [K11590]
* mbd3a (114146442): methyl-CpG-binding domain protein 3-like [K11591]
* mbd3b (114150587): methyl-CpG-binding domain protein 3-like isoform X1 [K11591]
* mta1 (114133998): metastasis-associated protein MTA1 [K11660]
* mta3 (114152083): metastasis-associated protein MTA3 isoform X1 [K11660]
* mta2 (114157507): metastasis-associated protein MTA2 [K11660]
* 114146888: transcriptional repressor p66 alpha-like isoform X1 [K23194]
* gatad2ab (114151457): transcriptional repressor p66-alpha-like [K23194]
* gatad2b (114156462): transcriptional repressor p66-beta isoform X1 [K23194]
* phf6 (114139105): PHD finger protein 6 isoform X1 [K23310]
* phf11 (114148237): PHD finger protein 11 isoform X1 [K23310]
* cdk2ap1 (114149439): cyclin-dependent kinase 2-associated protein 1 isoform X1 [K26454]
* cdk2ap2 (114144977): cyclin-dependent kinase 2-associated protein 2 [K26455]
* smarca4b (114143992): transcription activator BRG1-like isoform X1 [K11647; EC 5.6.2.-]
* smarca2 (114154129): probable global transcription activator SNF2L2 [K11647; EC 5.6.2.-]
* smarca4a (114160090): transcription activator BRG1 isoform X1 [K11647; EC 5.6.2.-]
* 114150145: SWI/SNF-related matrix-associated actin-dependent regulator of chromatin subfamily
* smarcb1a (114154169): SWI/SNF-related matrix-associated actin-dependent regulator of chromatin subfamily [K11648]
* smarcc2 (114135111): SWI/SNF complex subunit SMARCC2 isoform X1 [K11649]
* smarcc1a (114141621): SWI/SNF complex subunit SMARCC1 isoform X1 [K11649]
* smarcc1b (114155911): SWI/SNF complex subunit SMARCC1-like [K11649]
* smarcd1 (114135822): SWI/SNF-related matrix-associated actin-dependent regulator of chromatin subfamily [K11650]
* member: 1 [K11650]
* smarcd3b (114136667): SWI/SNF-related matrix-associated actin-dependent regulator of chromatin subfamily [K11650]
* smarcd2 (114152153): SWI/SNF-related matrix-associated actin-dependent regulator of chromatin subfamily [K11650]
* smarce1 (114145060): SWI/SNF-related matrix-associated actin-dependent regulator of chromatin subfamily E member 1 isoform X1 [K11651]
* 114148174: SWI/SNF-related matrix-associated actin-dependent regulator of chromatin subfamily E member 1-like isoform X1 [K11651]
* actb1 (114144351): actin, cytoplasmic 2 [K05692]
* 114144953: actin-85C-like isoform X1 [K05692]
* actb2 (114159761): actin, cytoplasmic 1 [K05692]
* actl6a (114150636): actin-like protein 6A [K11340]
* bcl7a (114149250): B-cell CLL/lymphoma 7 protein family member [K25605]
* bcl7bb (114161307): B-cell CLL/lymphoma 7 protein family member [K25605]
* ss18 (114146709): protein SSXT isoform X1 [K15623]
* ss18l1 (114149498): calcium-responsive transactivator isoform X1 [K15623]
* 114134312: AT-rich interactive domain-containing protein 1B-like isoform X1 [K11653]
* arid1aa (114141532): AT-rich interactive domain-containing protein 1A-like isoform X1 [K11653]
* arid1ab (114155493): AT-rich interactive domain-containing protein 1A-like isoform X1 [K11653]
* arid1b (114158395): AT-rich interactive domain-containing protein 1B-like isoform X1 [K11653]
* dpf1 (114133315): zinc finger protein neuro-d4 [K22198]
* 114134096: zinc finger protein DPF3-like [K22198]
* dpf3 (114158258): zinc finger protein DPF3-like isoform X1 [K22198]
* 114139433: zinc finger protein ubi-d4-like isoform X1 [K13196]
* dpf2 (114153263): zinc finger protein ubi-d4-like isoform X1 [K13196]
* arid2 (114160798): AT-rich interactive domain-containing protein 2 isoform X1 [K11765]
* pbrm1l (114135185): protein polybromo-1-like [K11757]
* 114136044: protein polybromo-1-like isoform X1 [K11757]
* brd7 (114142862): bromodomain-containing protein 7 isoform X1 [K11723]
* phf10 (114143455): PHD finger protein 10 [K22197]
* brd9 (114142193): bromodomain-containing protein 9 [K22184]
* bicra (114133474): BRD4-interacting chromatin-remodeling complex-associated protein isoform X1 [K25612]
* bicral (114151959): BRD4-interacting chromatin-remodeling complex-associated protein-like [K25613]
* ino80 (114158709): chromatin-remodeling ATPase INO80 isoform X1 [K11665; EC 5.6.2.-]
* ino80b (114157294): INO80 complex subunit [K11666]
* ino80c (114142359): INO80 complex subunit [K11667]

Name of this pathway: ATP-dependent chromatin remodeling - Xiphophorus couchianus (Monterrey platyfish)
KEGG pathway xco03082
Class: Genetic Information Processing > Chromosome
